A KEGG organism pathway
Organism: Clavibacter capsici (Prokaryotes > Bacteria > Actinomycetota > Clavibacter)
Projected from a reference pathway through KEGG orthologs, so not all of it need apply to this organism.

[Genes]
AES38_10100: DNA repair protein [K10979]
AES38_10105: ATP-dependent DNA ligase [K01971; EC 6.5.1.1]

Name of this pathway: Non-homologous end-joining - Clavibacter capsici
KEGG pathway ccap03450
Class: Genetic Information Processing > Replication and repair
